Caprolactam degradation - Polaromonas naphthalenivorans
KEGG pathway pna00930
Organism: Polaromonas naphthalenivorans (Prokaryotes > Bacteria > Betaproteobacteria > Polaromonas)
Genes are placed on KEGG's reference pathway by orthology. The organism may not use every step.
Class: Metabolism > Xenobiotics biodegradation and metabolism

[Reactions]
* epsilon-Caprolactone => 6-Hydroxyhexanoic acid. epsilon-Caprolactone + H2O <=> 6-Hydroxyhexanoic acid (R03751, EC 3.1.1.17). Catalysed by gluconolactonase: Pnap_0570.
* Adipyl-CoA => 5-Carboxy-2-pentenoyl-CoA. Adipyl-CoA + FAD <=> 5-Carboxy-2-pentenoyl-CoA + FADH2 (R06943, EC 1.3.99.-). Catalysed by acyl-CoA dehydrogenase: Pnap_2129.
* 5-Carboxy-2-pentenoyl-CoA => (3S)-3-Hydroxyadipyl-CoA. 5-Carboxy-2-pentenoyl-CoA + H2O <=> (3S)-3-Hydroxyadipyl-CoA (R06942, EC 4.2.1.17). Catalysed by enoyl-CoA hydratase: Pnap_3369.
